Betaine biosynthesis via choline pathway in Methylotenera versatilis 301

Class: Amine and polyamine biosynthesis. Proteins placed by automatic annotation (unreviewed entries).

Sub-pathway: betaine from betaine aldehyde
Step 1 of 1: betaine-aldehyde dehydrogenase (EC 1.2.1.8); choline dehydrogenase (EC 1.1.99.1). Genes: betA (M301_1306, D7DI04)
  betaine aldehyde + NAD(+) + H2O = glycine betaine + NADH + 2 H(+) [RHEA:15305]
  choline + A = betaine aldehyde + AH2 [RHEA:17433]
Step 1 of 1: betaine-aldehyde dehydrogenase (EC 1.2.1.8). Genes: betB (M301_1305, D7DI03)
  betaine aldehyde + NAD(+) + H2O = glycine betaine + NADH + 2 H(+) [RHEA:15305]
  betaine aldehyde + NADP(+) + H2O = glycine betaine + NADPH + 2 H(+) [RHEA:30067]
